Lipopolysaccharide Biosynthesis / Recycling in Bartonella washoensis Sb944nv
Subsystem of EMBL GEMs Bartonella washoensis Sb944nv, a genome-scale metabolic model of Bartonella washoensis Sb944nv. It holds 20 reactions and 12 genes.
The model file names no subsystems; reactions are grouped by the subsystem or pathway that their identifiers have in BiGG, VMH, KEGG or MetaCyc, so a group may be only a fragment of its pathway.

- D-Arabinose 5-phosphate + H2O + Phosphoenolpyruvate => 3-Deoxy-D-manno-octulosonate 8-phosphate + Phosphate in the cytosol. 3-deoxy -D-manno-octulosonic -acid 8-phosphate synthase (EC 2.5.1.55), encoded by WP_006923173.1.
- H2O + 3-Deoxy-D-manno-octulosonate 8-phosphate => 3-Deoxy-D-manno-2-octulosonate + Phosphate in the cytosol. 3-deoxy-manno-octulosonate-8-phosphatase (EC 3.1.3.45), no gene assigned.
- CTP + 3-Deoxy-D-manno-2-octulosonate => CMP-3-deoxy-D-manno-octulosonate + Diphosphate in the cytosol. 3-deoxy-manno-octulosonate cytidylyltransferase (EC 2.7.7.38), encoded by WP_006922864.1.
- CMP-3-deoxy-D-manno-octulosonate + 2,3,2'3'-Tetrakis(beta-hydroxymyristoyl)-D-glucosaminyl-1,6-beta-D-glucosamine 1,4'-bisphosphate => CMP + H+ + KDO-lipid IV(A) in the cytosol. 3-deoxy-D-manno-octulosonic acid transferase (EC 2.4.99.12), encoded by WP_006922913.1.
- CMP-3-deoxy-D-manno-octulosonate + KDO-lipid IV(A) => CMP + H+ + KDO(2)-lipid IV(A) in the cytosol. 3-deoxy-D-manno-octulosonic acid transferase (EC 2.4.99.13), encoded by WP_006922913.1.
- Dodecanoyl-ACP (n-C12:0ACP) + KDO(2)-lipid IV(A) => Acyl carrier protein + KDO(2)-lipid IV(A) with laurate in the cytosol. Endotoxin Synthesis (lauroyl transferase) (EC 2.3.1.241), encoded by WP_006923299.1.
- (R)-3-Hydroxytetradecanoyl-[acyl-carrier protein] + UDP-N-acetyl-D-glucosamine <=> Acyl carrier protein + UDP-3-O-(3-hydroxytetradecanoyl)-N-acetylglucosamine in the cytosol. UDP-N-acetylglucosamine acyltransferase (EC 2.3.1.129), encoded by WP_006923239.1 or (WP_004860281.1 and WP_006923239.1).
- H2O + UDP-3-O-(3-hydroxytetradecanoyl)-N-acetylglucosamine => Acetate + UDP-3-O-(3-hydroxytetradecanoyl)-D-glucosamine in the cytosol. UDP-3-O-acetylglucosamine deacetylase (EC 3.5.1.108), encoded by WP_006923957.1.
- (R)-3-Hydroxytetradecanoyl-[acyl-carrier protein] + UDP-3-O-(3-hydroxytetradecanoyl)-D-glucosamine => Acyl carrier protein + H+ + UDP-2,3-bis(3-hydroxytetradecanoyl)glucosamine in the cytosol. UDP-3-O-(3-hydroxymyristoyl)glucosamine acyltransferase (EC 2.3.1.191), encoded by WP_035007777.1.
- 2,3-Bis(3-hydroxytetradecanoyl)-beta-D-glucosaminyl 1-phosphate + UDP-2,3-bis(3-hydroxytetradecanoyl)glucosamine => H+ + Lipid A Disaccharide + UDP in the cytosol. Lipid A disaccaride synthase (EC 2.4.1.182), encoded by WP_006923241.1.
- ATP + Lipid A Disaccharide => ADP + H+ + 2,3,2'3'-Tetrakis(beta-hydroxymyristoyl)-D-glucosaminyl-1,6-beta-D-glucosamine 1,4'-bisphosphate in the cytosol. Tetraacyldisaccharide 4'kinase (EC 2.7.1.130), encoded by WP_006922914.1.
- H2O + UDP-2,3-bis(3-hydroxytetradecanoyl)glucosamine => 2 H+ + 2,3-Bis(3-hydroxytetradecanoyl)-beta-D-glucosaminyl 1-phosphate + UMP in the cytosol. UDP-sugar hydrolase (EC 3.6.1.54), no gene assigned.
- KDO(2)-lipid IV(A) with laurate + Myristoyl-ACP (n-C14:0ACP) => Acyl carrier protein + KDO(2)-lipid (A) in the cytosol. Endotoxin Synthesis (myristoyl transferase) (EC 2.3.1.243), no gene assigned.
- ATP [cytosol] + H2O [cytosol] + KDO(2)-lipid (A) [cytosol] => ADP [cytosol] + H+ [cytosol] + Phosphate [cytosol] + KDO(2)-lipid (A) [periplasm]. Lipid A transport via ABC system (periplasm), encoded by WP_006923464.1 or WP_006923719.1.
- KDO(2)-lipid (A) + Phosphatidylethanolamine (dihexadec-9enoyl, n-C16:1) => 1,2-Diacyl-sn-glycerol (dihexadec-9-enoyl, n-C16:1) + Phosphoethanolamine KDO(2)-lipid (A) in the periplasm. Phosphoethanolamine transferase (c-C16:1), no gene assigned.
- ATP [cytosol] + H2O [cytosol] + Phosphoethanolamine KDO(2)-lipid (A) [periplasm] => ADP [cytosol] + H+ [cytosol] + Phosphate [cytosol] + Phosphoethanolamine KDO(2)-lipid (A) [extracellular space]. Phosphoethanolamine lipid A transport via ABC system (periplasm to extracellular), no gene assigned.
- Cis-hexadec-9-enoyl-[acyl-carrier protein] (n-C16:1) + KDO(2)-lipid IV(A) => Acyl carrier protein + KDO(2)-lipid IV(A) with palmitoleoyl in the cytosol. Endotoxin Synthesis (palmitoleoyl ACP), no gene assigned.
- KDO(2)-lipid IV(A) with palmitoleoyl + Myristoyl-ACP (n-C14:0ACP) => Acyl carrier protein + Cold adapted KDO(2)-lipid (A) in the cytosol. Endotoxin Synthesis (myristoyl transferase), no gene assigned.
- ATP [cytosol] + H2O [cytosol] + Cold adapted KDO(2)-lipid (A) [cytosol] => ADP [cytosol] + H+ [cytosol] + Phosphate [cytosol] + Cold adapted KDO(2)-lipid (A) [periplasm]. Lipid (cold) A transport via ABC system (periplasm), encoded by WP_006923464.1.
- Cold adapted KDO(2)-lipid (A) [periplasm] => Cold adapted KDO(2)-lipid (A) [extracellular space]. Cold lipid A transport via vector (periplasm to extracellular), no gene assigned.

Genes: WP_006923299.1, WP_006922864.1, WP_006923173.1, WP_006923464.1, WP_006923719.1, WP_006923241.1, WP_006922913.1, WP_006922914.1, WP_035007777.1, WP_006923239.1, WP_004860281.1, WP_006923957.1